Organism: Triticum dicoccoides
Source: MapMan bin assignment (PLAZA 5.0)

Core module (17):
LOC119268761, LOC119276705, LOC119314823, LOC119322095, LOC119366428, TRIDC1AG002770, TRIDC1AG012590, TRIDC1BG003450, TRIDC1BG003520, TRIDC1BG015400, TRIDC2AG052760, TRIDC2AG078440, TRIDC2BG055810, TRIDC3AG059110, TRIDC3BG066460, TRIDC7AG042280, TRIDC7BG033430

CAK kinase module (6):
- LOC119341901 (cyclin-dependent kinase D-1-like)
- LOC119286733 (cyclin-H1-1-like)
- LOC119278066 (cyclin-dependent kinase D-1)
- TRIDC4BG010450
- LOC119340097 (uncharacterized LOC119340097)
- LOC119332565 (uncharacterized LOC119332565)

MapMan bin: RNA biosynthesis > RNA polymerase II-dependent transcription > transcription initiation > TFIIh basal transcription factor complex
Identifier: 15.3.3.5
Parent bin: RNA biosynthesis > RNA polymerase II-dependent transcription > transcription initiation
Child terms with annotated genes: RNA biosynthesis > RNA polymerase II-dependent transcription > transcription initiation > TFIIh basal transcription factor complex > core module (17); RNA biosynthesis > RNA polymerase II-dependent transcription > transcription initiation > TFIIh basal transcription factor complex > CAK kinase module (6)
